One subsystem of EMBL GEMs Helicobacter pametensis ATCC 51478, a genome-scale metabolic model of Helicobacter pametensis ATCC 51478: 8 reactions and 8 genes.
The model file names no subsystems; reactions are grouped by the subsystem or pathway that their identifiers have in BiGG, VMH, KEGG or MetaCyc, so a group may be only a fragment of its pathway.

1. Agmatine deaminase, EC 3.5.3.12
   Agmatine + H2O → H+ + Ammonium + N-Carbamoylputrescine  (cytosol)
   Genes: WP_034583977.1

2. N-carbamoylputrescine amidohydrolase
   2 H+ + 2 H2O + N-Carbamoylputrescine → Bicarbonate + Ammonium + Putrescine  (cytosol)
   Genes: WP_027326709.1

3. Nitrate reductase (Ubiquinol-8)
   Ubiquinol-8 [cytosol] + Nitrate [periplasm] → Ubiquinone-8 [cytosol] + H2O [periplasm] + Nitrite [periplasm]
   Genes: WP_027326728.1 and WP_027327273.1 and WP_034583805.1

4. Nitrite Reductase (Ubiquinole-8, periplasm)
   3 Ubiquinol-8 [cytosol] + 2 H+ [periplasm] + Nitrite [periplasm] → 3 Ubiquinone-8 [cytosol] + 2 H2O [periplasm] + Ammonium [periplasm]

5. Nitrite reductase (cytochrome) periplasmic
   8 H+ + Nitrite + 6 Periplasmic cytochromes c type - reduced → 2 H2O + Ammonium + 6 Periplasmic cytochromes c type oxidized  (periplasm)
   Genes: WP_051420495.1

6. Nitric oxide dioxygenase, EC 1.14.12.17
   NADH + 2 Nitric oxide + 2 O2 → H+ + NAD+ + 2 Nitrate  (cytosol)
   Genes: WP_034584018.1

7. Nitric oxide dioxygenase, EC 1.14.12.17
   NADPH + 2 Nitric oxide + 2 O2 → H+ + NADP+ + 2 Nitrate  (cytosol)
   Genes: WP_034584018.1

8. Nitric Oxide reductase (cytochrome b) periplasmic
   Menaquinol 8 [cytosol] + 2 Nitric oxide [periplasm] → Menaquinone 8 [cytosol] + H2O [periplasm] + Nitrous oxide [periplasm]
   Genes: WP_027327342.1

Subsystem: Nitrogen metabolism